One subsystem of EMBL GEMs Marivita cryptomonadis CL SK44, a genome-scale metabolic model of Marivita cryptomonadis CL SK44: 3 reactions and 4 genes.
The model file names no subsystems; reactions are grouped by the subsystem or pathway that their identifiers have in BiGG, VMH, KEGG or MetaCyc, so a group may be only a fragment of its pathway.

1. Acyl-CoA dehydrogenase (butanoyl-CoA), EC 1.3.99.2
   Crotonoyl-CoA + H+ + NADH → Butanoyl-CoA + NAD+  (cytosol)
   Genes: MCRY_RS13170 [WP_085630621_1] or WP_085631818.1

2. Acyl-CoA dehydrogenase (hexanoyl-CoA), EC 1.3.1.44
   H+ + Trans-Hex-2-enoyl-CoA + NADH → Hexanoyl-CoA (n-C6:0CoA) + NAD+  (cytosol)
   Genes: MCRY_RS13170 [WP_085630621_1] or WP_085631818.1

3. Fatty acid  CoA ligase  tetradecanoate
   ATP + CoA + Tetradecanoate (n-C14:0) → AMP + Diphosphate + Tetradecanoyl-CoA (n-C14:0CoA)  (cytosol)
   Genes: MCRY_RS11180 [WP_085629811_1] or MCRY_RS15885 [WP_085631671_1]

Genes: MCRY_RS13170, WP_085631818.1, MCRY_RS11180, MCRY_RS15885

Subsystem: Fatty Acid Degradation